Pathway: Benzoate degradation - Thauera chlorobenzoica
KEGG pathway tcl00362
Organism: Thauera chlorobenzoica (Prokaryotes > Bacteria > Betaproteobacteria > Thauera)
Derived from the reference map by orthology, which does not show that the pathway is active here.
Class: Metabolism > Xenobiotics biodegradation and metabolism

[Benzoyl-CoA degradation, benzoyl-CoA => 3-hydroxypimeloyl-CoA (module M00541, complete in this genome)]
Step 1: Benzoyl-CoA => Cyclohexa-1,5-diene-1-carbonyl-CoA. Benzoyl-CoA + Reduced ferredoxin + 2 ATP + 2 H2O <=> Cyclohexa-1,5-diene-1-carbonyl-CoA + Oxidized ferredoxin + 2 Orthophosphate + 2 ADP (R02451, EC 1.3.7.8). Catalysed by benzoyl-CoA reductase subunit C: Tchl_2147, Tchl_3425; benzoyl-CoA reductase subunit B: Tchl_2148, Tchl_3426; benzoyl-CoA reductase subunit A: Tchl_2149; benzoyl-CoA reductase subunit D: Tchl_2150.
Step 2: Cyclohexa-1,5-diene-1-carbonyl-CoA <=> 6-Hydroxycyclohex-1-ene-1-carbonyl-CoA. Cyclohexa-1,5-diene-1-carbonyl-CoA + H2O <=> 6-Hydroxycyclohex-1-ene-1-carbonyl-CoA (R05597, EC 4.2.1.100). Catalysed by cyclohexa-1,5-dienecarbonyl-CoA hydratase: Tchl_2146, Tchl_3416.
Step 3: 6-Hydroxycyclohex-1-ene-1-carbonyl-CoA => 6-Oxocyclohex-1-ene-1-carbonyl-CoA. 6-Hydroxycyclohex-1-ene-1-carbonyl-CoA + NAD+ <=> 6-Oxocyclohex-1-ene-1-carbonyl-CoA + NADH + H+ (R05581, EC 1.1.1.368). Catalysed by 6-hydroxycyclohex-1-ene-1-carbonyl-CoA dehydrogenase: Tchl_2144, Tchl_3418.
Step 4: 6-Oxocyclohex-1-ene-1-carbonyl-CoA => 3-Hydroxypimeloyl-CoA. 6-Oxocyclohex-1-ene-1-carbonyl-CoA + 2 H2O <=> 3-Hydroxypimeloyl-CoA (R05594, EC 3.7.1.21). Catalysed by 6-oxocyclohex-1-ene-carbonyl-CoA hydrolase: Tchl_2145, Tchl_3417.

[Further reactions]
  2-Hydroxycyclohexane-1-carbonyl-CoA => 2-Oxocyclohexane-1-carbonyl-CoA. 2-Hydroxycyclohexane-1-carbonyl-CoA + NAD+ <=> 2-Oxocyclohexane-1-carbonyl-CoA + NADH + H+ (R05582, EC 1.1.1.-). Catalysed by 2-hydroxycyclohexanecarboxyl-CoA dehydrogenase: Tchl_2968.
  Cyclohexane-1-carboxylate => trans-4-Hydroxycyclohexanecarboxylate. Cyclohexane-1-carboxylate + 2 Reduced ferredoxin + Oxygen + 2 H+ <=> trans-4-Hydroxycyclohexanecarboxylate + 2 Oxidized ferredoxin + H2O (R13327, EC 1.14.15.40). Catalysed by ferredoxin, 2Fe-2S: Tchl_2788.
  3-Oxoadipyl-CoA => Succinyl-CoA + Acetyl-CoA. Succinyl-CoA + Acetyl-CoA <=> CoA + 3-Oxoadipyl-CoA (R00829, EC 2.3.1.16, 2.3.1.174). Catalysed by acetyl-CoA acyltransferase: Tchl_1911, Tchl_0711; 3-oxoadipyl-CoA thiolase: Tchl_2107.
  3,4-Dihydroxybenzoate => 4-Carboxy-2-hydroxymuconate semialdehyde. 3,4-Dihydroxybenzoate + Oxygen <=> 4-Carboxy-2-hydroxymuconate semialdehyde (R01632, EC 1.13.11.8). Catalysed by protocatechuate 4,5-dioxygenase, alpha chain: Tchl_1061; protocatechuate 4,5-dioxygenase, beta chain: Tchl_1062.
  Parapyruvate => Pyruvate. Parapyruvate <=> 2 Pyruvate (R00008, EC 4.1.3.17). Catalysed by 4-hydroxy-4-methyl-2-oxoglutarate aldolase: Tchl_1059.
  4-Hydroxybenzoate <=> 3,4-Dihydroxybenzoate. 4-Hydroxybenzoate + Oxygen + NADPH + H+ <=> 3,4-Dihydroxybenzoate + NADP+ + H2O (R01298, EC 1.14.13.2). Catalysed by p-hydroxybenzoate 3-monooxygenase: Tchl_3013.
  4-Hydroxybenzoate => 4-Hydroxybenzoyl-CoA. ATP + 4-Hydroxybenzoate + CoA <=> AMP + Diphosphate + 4-Hydroxybenzoyl-CoA (R01300, EC 6.2.1.27). Catalysed by 3-hydroxybenzoate/4-hydroxybenzoate---CoA ligase: Tchl_2972.
  4-Hydroxybenzoyl-CoA => 4-Hydroxybenzoate. 4-Hydroxybenzoyl-CoA + H2O <=> 4-Hydroxybenzoate + CoA (R01301, EC 3.1.2.23). Catalysed by 4-hydroxybenzoyl-CoA thioesterase: Tchl_2975, Tchl_0786.
  4-Hydroxybenzoyl-CoA => Benzoyl-CoA. 4-Hydroxybenzoyl-CoA + Reduced ferredoxin <=> Benzoyl-CoA + Oxidized ferredoxin + H2O (R05316, EC 1.1.7.1). Catalysed by 4-hydroxybenzoyl-CoA reductase subunit gamma: Tchl_2359; 4-hydroxybenzoyl-CoA reductase subunit alpha: Tchl_2358; 4-hydroxybenzoyl-CoA reductase subunit beta: Tchl_2357.
  Benzoyl-CoA => 2,3-Epoxy-2,3-dihydrobenzoyl-CoA. Benzoyl-CoA + NADPH + H+ + Oxygen <=> 2,3-Epoxy-2,3-dihydrobenzoyl-CoA + NADP+ + H2O (R09555, EC 1.14.13.208). Catalysed by benzoyl-CoA 2,3-epoxidase subunit A: Tchl_1102; benzoyl-CoA 2,3-epoxidase subunit B: Tchl_1103.
  2,3-Epoxy-2,3-dihydrobenzoyl-CoA => 3,4-Didehydroadipyl-CoA semialdehyde. 2,3-Epoxy-2,3-dihydrobenzoyl-CoA + 2 H2O <=> 3,4-Didehydroadipyl-CoA semialdehyde + Formate (R09556, EC 4.1.2.44). Catalysed by benzoyl-CoA-dihydrodiol lyase: Tchl_1104, Tchl_2239.
  3,4-Didehydroadipyl-CoA semialdehyde => 3,4-Didehydroadipyl-CoA. 3,4-Didehydroadipyl-CoA semialdehyde + NADP+ + H2O <=> 3,4-Didehydroadipyl-CoA + NADPH + H+ (R09554, EC 1.2.1.77). Catalysed by 3,4-dehydroadipyl-CoA semialdehyde dehydrogenase: Tchl_1105.
  3-Hydroxypimeloyl-CoA => 3-Oxopimeloyl-CoA. 3-Hydroxypimeloyl-CoA + NAD+ <=> 3-Oxopimeloyl-CoA + NADH + H+ (R05305, EC 1.1.1.35). Catalysed by 3-hydroxyacyl-CoA dehydrogenase: Tchl_0710.
  3-Oxopimeloyl-CoA => Glutaryl-CoA. 3-Oxopimeloyl-CoA + CoA <=> Glutaryl-CoA + Acetyl-CoA (R05586, EC 2.3.1.16). Catalysed by acetyl-CoA acyltransferase: Tchl_1911, Tchl_0711.
  Glutaryl-CoA => Crotonoyl-CoA. Glutaryl-CoA + Electron-transferring flavoprotein <=> Crotonoyl-CoA + Reduced electron-transferring flavoprotein + CO2 (R02488, EC 1.3.8.6). Catalysed by glutaryl-CoA dehydrogenase: Tchl_3005.
  Crotonoyl-CoA => (S)-3-Hydroxybutanoyl-CoA. (S)-3-Hydroxybutanoyl-CoA <=> Crotonoyl-CoA + H2O (R03026, EC 4.2.1.17). Catalysed by enoyl-CoA hydratase: Tchl_0609, Tchl_2973.
  (S)-3-Hydroxybutanoyl-CoA => Acetoacetyl-CoA. (S)-3-Hydroxybutanoyl-CoA + NADP+ <=> Acetoacetyl-CoA + NADPH + H+ (R01976, EC 1.1.1.157). Catalysed by 3-hydroxybutyryl-CoA dehydrogenase: Tchl_3376, Tchl_3399, Tchl_3419.
  Acetoacetyl-CoA => Acetyl-CoA. 2 Acetyl-CoA <=> CoA + Acetoacetyl-CoA (R00238, EC 2.3.1.16, 2.3.1.9). Catalysed by acetyl-CoA C-acetyltransferase: Tchl_1880, Tchl_1083, Tchl_3421, Tchl_2534; acetyl-CoA acyltransferase: Tchl_1911, Tchl_0711.
  Benzoate => Benzoyl-CoA. ATP + Benzoate + CoA <=> AMP + Diphosphate + Benzoyl-CoA (R01422, EC 6.2.1.25). Catalysed by benzoate-CoA ligase: Tchl_1101, Tchl_1107.
  3-Hydroxybenzoate => 2,5-Dihydroxybenzoate. 3-Hydroxybenzoate + Oxygen + NADH + H+ <=> 2,5-Dihydroxybenzoate + NAD+ + H2O (R02589, EC 1.14.13.24). Catalysed by 3-hydroxybenzoate 6-monooxygenase: Tchl_1075.
  2-Hydroxy-2-hydropyrone-4,6-dicarboxylate => 2-Pyrone-4,6-dicarboxylate. 2-Hydroxy-2-hydropyrone-4,6-dicarboxylate + NAD+ <=> 2-Pyrone-4,6-dicarboxylate + NADH + H+ (R04278, EC 1.1.1.312). Catalysed by 2-hydroxy-4-carboxymuconate semialdehyde hemiacetal dehydrogenase: Tchl_1063.
  2-Pyrone-4,6-dicarboxylate => (1E)-4-Oxobut-1-ene-1,2,4-tricarboxylate. 2-Pyrone-4,6-dicarboxylate + H2O <=> (1E)-4-Oxobut-1-ene-1,2,4-tricarboxylate (R04277, EC 3.1.1.57). Catalysed by 2-pyrone-4,6-dicarboxylate lactonase: Tchl_1060.
  (1E)-4-Oxobut-1-ene-1,2,4-tricarboxylate => 4-Carboxy-4-hydroxy-2-oxoadipate. 4-Carboxy-4-hydroxy-2-oxoadipate <=> (1E)-4-Oxobut-1-ene-1,2,4-tricarboxylate + H2O (R04478, EC 4.2.1.83). Catalysed by 4-oxalmesaconate hydratase: Tchl_1058.
  4-Carboxy-4-hydroxy-2-oxoadipate <=> Oxaloacetate + Pyruvate (R00350, EC 4.1.3.17). Catalysed by 4-hydroxy-4-methyl-2-oxoglutarate aldolase: Tchl_1059.
  (1E)-4-Oxobut-1-ene-1,2,4-tricarboxylate <=> (1E,3E)-4-Hydroxybuta-1,3-diene-1,2,4-tricarboxylate (R07839, EC 5.3.2.8). Catalysed by 4-oxalomesaconate tautomerase: Tchl_1057.
  2-Hydroxy-2-hydropyrone-4,6-dicarboxylate => 2-Pyrone-4,6-dicarboxylate. 2-Hydroxy-2-hydropyrone-4,6-dicarboxylate + NADP+ <=> 2-Pyrone-4,6-dicarboxylate + NADPH + H+ (R04279, EC 1.1.1.312). Catalysed by 2-hydroxy-4-carboxymuconate semialdehyde hemiacetal dehydrogenase: Tchl_1063.

[Compounds on the reference map, across all species]
Pyruvate; Acetyl-CoA; Oxaloacetate; Acetaldehyde; Catechol; Succinyl-CoA; Phenol; 4-Hydroxybenzoate; Benzoate; 2,3-Dihydroxybenzoate; 3,4-Dihydroxybenzoate; Acetoacetyl-CoA; Benzoyl-CoA; Glutaryl-CoA; Hydroquinone; 3-Hydroxybenzoate; 2-Hydroxy-2,4-pentadienoate; 2,5-Dihydroxybenzoate; 2-Hydroxymuconate semialdehyde; 3-Oxoadipate; Crotonoyl-CoA; Pimeloyl-CoA; (S)-3-Hydroxybutanoyl-CoA; 3-Carboxy-cis,cis-muconate; 2-Carboxy-2,5-dihydro-5-oxofuran-2-acetate; Benzene; Resorcinol; 2-Maleylacetate; 3-Oxoadipyl-CoA; Glutaconyl-1-CoA; cis,cis-Muconate; 2-Hydroxymuconate; 4-Methoxybenzoate; Benzene-1,2,4-triol; 4-Hydroxybenzoyl-CoA; gamma-Oxalocrotonate; 2-Oxo-2,3-dihydrofuran-5-acetate; 4-Hydroxy-2-oxopentanoate; 2-Pyrone-4,6-dicarboxylate; 3-Hydroxy-cis,cis-muconate; 4-Oxocyclohexanecarboxylate; cis-1,2-Dihydrobenzene-1,2-diol; 4-Carboxy-4-hydroxy-2-oxoadipate; (1E,3E)-4-Hydroxybuta-1,3-diene-1,2,4-tricarboxylate; trans-4-Hydroxycyclohexanecarboxylate; (1E)-4-Oxobut-1-ene-1,2,4-tricarboxylate; 3-Carboxy-2-hydroxymuconate semialdehyde; 4-Carboxy-2-hydroxymuconate semialdehyde; 3-Carboxy-2,5-dihydro-5-oxofuran-2-acetate; 2-Hydroxy-2-hydropyrone-4,6-dicarboxylate; Parapyruvate; 4-Methylene-2-oxoglutarate; (1R,6S)-1,6-Dihydroxycyclohexa-2,4-diene-1-carboxylate; Cyclohexa-1,5-diene-1-carbonyl-CoA; 2-Aminobenzenesulfonate; 3-Sulfocatechol; 3-Hydroxypimeloyl-CoA; 3-Oxopimeloyl-CoA; 6-Carboxyhex-2-enoyl-CoA; 6-Hydroxycyclohex-1-ene-1-carbonyl-CoA; Cyclohexa-2,5-diene-1-carbonyl-CoA; Cyclohexa-1,4-diene-1-carbonyl-CoA; Cyclohex-1-ene-1-carbonyl-CoA; 2-Hydroxycyclohexane-1-carbonyl-CoA; 2-Oxocyclohexane-1-carbonyl-CoA; 6-Oxocyclohex-1-ene-1-carbonyl-CoA; Cyclohexane-1-carboxylate; Cyclohexane-1-carbonyl-CoA; 5-Carboxy-2-pentenoyl-CoA; (S)-5-Oxo-2,5-dihydrofuran-2-acetate; 3,4-Didehydroadipyl-CoA; 3,4-Didehydroadipyl-CoA semialdehyde; 2,3-Epoxy-2,3-dihydrobenzoyl-CoA; 2,6-Dihydroxybenzoate; cis-4-Hydroxycyclohexane-1-carboxylate; 4-Oxocyclohex-2-ene-1-carboxylate; 4-Oxocyclohex-2,5-dienecarboxylate

[Modules complete in this genome]
  Benzoyl-CoA degradation, benzoyl-CoA => 3-hydroxypimeloyl-CoA (M00541)

[Related pathways]
  Glycolysis / Gluconeogenesis; Citrate cycle (TCA cycle); Tyrosine metabolism; Phenylalanine metabolism; Chlorocyclohexane and chlorobenzene degradation; Aminobenzoate degradation; Folate biosynthesis
